Organism: [Clostridium] asparagiforme DSM 15981. Proteins placed by automatic annotation (unreviewed entries).

Sub-pathway: D-ribose 5-phosphate from beta-D-ribopyranose
Step 1 of 2: D-ribose pyranase (EC 5.4.99.62). Genes: rbsD (CLOSTASPAR_02355, C0CZC8)
  beta-D-ribopyranose = beta-D-ribofuranose [RHEA:25432]
Step 2 of 2: ribokinase (EC 2.7.1.15). Genes: rbsK (CLOSTASPAR_00230, C0CTD2), rbsK (CLOSTASPAR_00634, C0CUU5), rbsK (CLOSTASPAR_02349, C0CZC2), rbsK (CLOSTASPAR_04111, C0D4B7), rbsK (CLOSTASPAR_04882, C0D6I5)
  D-ribose + ATP = D-ribose 5-phosphate + ADP + H(+) [RHEA:13697]

Not placed at a step:
Member: deoxyribokinase (EC 2.7.1.229). Genes: deoK (CLOSTASPAR_06182, C0DA79)
  2-deoxy-D-ribose + ATP = 2-deoxy-D-ribose 5-phosphate + ADP + H(+) [RHEA:30871]

Pathway: D-ribose degradation (carbohydrate metabolism) in [Clostridium] asparagiforme DSM 15981.
